Adenosylcobalamin biosynthesis in Flavipsychrobacter stenotrophus

Class: Cofactor biosynthesis. Proteins placed by automatic annotation (unreviewed entries).

Sub-pathway: adenosylcobalamin from cob(II)yrinate a,c-diamide
Step 2 of 7: corrinoid adenosyltransferase (EC 2.5.1.17). Genes: CJD36_008705 (A0A2S7SYS1)
  2 cob(II)alamin + reduced [electron-transfer flavoprotein] + 2 ATP = 2 adenosylcob(III)alamin + 2 triphosphate + oxidized [electron-transfer flavoprotein] + 3 H(+) [RHEA:28671]
  2 cob(II)yrinate a,c diamide + reduced [electron-transfer flavoprotein] + 2 ATP = 2 adenosylcob(III)yrinate a,c-diamide + 2 triphosphate + oxidized [electron-transfer flavoprotein] + 3 H(+) [RHEA:11528]
